MapMan bin: Protein biosynthesis > organelle machinery > mitochondrial ribosome > large ribosomal subunit proteome > component mtRPL36
Species: Tarenaya hassleriana
Database: MapMan bin assignment (PLAZA 5.0)
Identifier: 17.7.1.1.29
Parent bin: Protein biosynthesis > organelle machinery > mitochondrial ribosome > large ribosomal subunit proteome

Genes assigned to this bin (1):
- THA.LOC104799642
